One subsystem of EMBL GEMs Fervidicella metallireducens AeB, a genome-scale metabolic model of Fervidicella metallireducens AeB: 15 reactions and 11 genes.
The model file names no subsystems; reactions are grouped by the subsystem or pathway that their identifiers have in BiGG, VMH, KEGG or MetaCyc, so a group may be only a fragment of its pathway.

1. Acetylornithine deacetylase, EC 3.5.1.16
   N2-Acetyl-L-ornithine + H2O -> Acetate + Ornithine  (cytosol)

2. Ornithine carbamoyltransferase, EC 2.1.3.3
   Carbamoyl phosphate + Ornithine <-> L-Citrulline + H+ + Phosphate  (cytosol)
   Genes: WP_035377988.1

3. Argininosuccinate synthase, EC 6.3.4.5
   L-Aspartate + ATP + L-Citrulline -> AMP + N(omega)-(L-Arginino)succinate + H+ + Diphosphate  (cytosol)
   Genes: WP_035379625.1

4. Argininosuccinate lyase, EC 4.3.2.1
   N(omega)-(L-Arginino)succinate <-> L-Arginine + Fumarate  (cytosol)
   Genes: WP_035379626.1

5. Arginine decarboxylase, EC 4.1.1.19
   L-Arginine + H+ -> Agmatine + CO2  (cytosol)
   Genes: WP_035377829.1 or WP_084477973.1

6. Ornithine Decarboxylase, EC 4.1.1.17
   H+ + Ornithine -> CO2 + Putrescine  (cytosol)
   Genes: WP_035377829.1 or WP_084477973.1

7. Putrescine Transaminase, EC 2.6.1.82
   2-Oxoglutarate + Putrescine -> 4-Aminobutanal + L-Glutamate  (cytosol)
   Genes: WP_035378757.1

8. N-acetylglutamate synthase, EC 2.3.1.1
   Acetyl-CoA + L-Glutamate -> N-Acetyl-L-glutamate + CoA + H+  (cytosol)
   Genes: WP_035377703.1

9. Spermidine synthase, EC 2.5.1.16
   S-Adenosylmethioninamine + Putrescine -> 5-Methylthioadenosine + H+ + Spermidine  (cytosol)
   Genes: WP_035380323.1

10. Methylthioadenosine nucleosidase, EC 3.2.2.9
   5-Methylthioadenosine + H2O -> 5-Methylthio-D-ribose + Adenine  (cytosol)
   Genes: WP_035379758.1

11. Ornithine transaminase, EC 2.6.1.13
   2-Oxoglutarate + Ornithine -> L-Glutamate + L-Glutamate 5-semialdehyde  (cytosol)
   Genes: WP_035378757.1

12. L-glutamate 5-semialdehyde dehydratase (spontaneous)
   L-Glutamate 5-semialdehyde -> 1-Pyrroline-5-carboxylate + H+ + H2O  (cytosol)
   Genes: none (spontaneous)

13. Pyrroline-5-carboxylate reductase, EC 1.5.1.2
   1-Pyrroline-5-carboxylate + 2 H+ + NADPH -> NADP+ + L-Proline  (cytosol)
   Genes: WP_035377965.1

14. Pyrroline-5-carboxylate reductase(nadh), EC 1.5.99.8
   1-Pyrroline-5-carboxylate + 2 H+ + NADH -> NAD+ + L-Proline  (cytosol)
   Genes: WP_035377965.1

15. Adenosylmethionine decarboxylase, EC 4.1.1.50
   S-Adenosyl-L-methionine + H+ -> S-Adenosylmethioninamine + CO2  (cytosol)
   Genes: WP_084478167.1

Subsystem: Arginine and proline metabolism